# Bacterial chemotaxis - Alkaliphilus oremlandii
KEGG pathway aoe02030
Organism: Alkaliphilus oremlandii (Prokaryotes > Bacteria > Clostridia > Alkaliphilus)
Derived from the reference map by orthology, which does not show that the pathway is active here.
Class: Cellular Processes > Cell motility

Chemotaxis is the process by which cells sense chemical gradients in their environment and then move towards more favorable conditions. In chemotaxis, events at the receptors control autophosphorylation of the CheA histidine kinase, and the phosphohistidine is the substrate for the response regulator CheY, which catalyzes the transfer of the phosphoryl group to a conserved aspartate. The resulting CheY-P can interact with the switch mechanism in the motor. This interaction causes a change in behavior, such as in direction or speed of rotation of flagella.

[Interactions and regulation (reference wiring, genes placed by orthology)]
* Clos_1506 [cheA] activates Clos_1495 [cheY], Clos_1505 [cheB] and Clos_1960 [cheV] by phosphorylation.
* Clos_1505 [cheB] activates and inhibits Clos_0241 [mcp] group (Clos_0241 [mcp], Clos_2789 [mcp], Clos_0186 [mcp], Clos_1056 [mcp], Clos_2609 [mcp], Clos_0881 [mcp], Clos_0052 [mcp], Clos_0250 [mcp], Clos_0897 [mcp], Clos_0354 [mcp], Clos_2075 [mcp], Clos_2384 [mcp], Clos_2204 [mcp], Clos_2370 [mcp], Clos_2483 [mcp], Clos_2519 [mcp]) by demethylation.
* Clos_0241 [mcp] group activates the complex of Clos_1192 [cheW]/Clos_1507 [cheW] + Clos_1506 [cheA].
* Clos_1495 [cheY] acts indirectly on the complex of Clos_1494 [fliN] + Clos_1480 [fliG].
* Clos_1495 [cheY] dissociates from Clos_1508 [cheC].
* Clos_1508 [cheC] binds Clos_1509 [cheD].
* Clos_1509 [cheD] activates Clos_0241 [mcp] group.
* The complex of Clos_1494 [fliN] + Clos_1480 [fliG] acts indirectly on the complex of Clos_1490 [motA] + Clos_1491 [motB].
* Clos_1560 [cheR] activates and inhibits Clos_0241 [mcp] group by methylation.
* Clos_1214 [cheX] inhibits Clos_1495 [cheY] by dephosphorylation.
* Clos_1494 [fliN] inhibits Clos_1495 [cheY] by dephosphorylation.

[Genes]
* Clos_0241: methyl-accepting chemotaxis sensory transducer with Cache sensor [K03406]
* Clos_2789: methyl-accepting chemotaxis sensory transducer [K03406]
* Clos_0186: methyl-accepting chemotaxis sensory transducer [K03406]
* Clos_1056: methyl-accepting chemotaxis sensory transducer [K03406]
* Clos_2609: methyl-accepting chemotaxis sensory transducer with Cache sensor [K03406]
* Clos_0881: methyl-accepting chemotaxis sensory transducer [K03406]
* Clos_0052: methyl-accepting chemotaxis sensory transducer [K03406]
* Clos_0250: methyl-accepting chemotaxis sensory transducer with Cache sensor [K03406]
* Clos_0897: methyl-accepting chemotaxis sensory transducer [K03406]
* Clos_0354: methyl-accepting chemotaxis sensory transducer [K03406]
* Clos_2075: methyl-accepting chemotaxis sensory transducer [K03406]
* Clos_2384: methyl-accepting chemotaxis sensory transducer with Cache sensor [K03406]
* Clos_2204: methyl-accepting chemotaxis sensory transducer [K03406]
* Clos_2370: methyl-accepting chemotaxis sensory transducer with Cache sensor [K03406]
* Clos_2483: methyl-accepting chemotaxis sensory transducer [K03406]
* Clos_2519: methyl-accepting chemotaxis sensory transducer with Cache sensor [K03406]
* Clos_1506: CheA signal transduction histidine kinase [K03407; EC 2.7.13.3]
* Clos_1192: CheW protein [K03408]
* Clos_1507: CheW protein [K03408]
* Clos_1495: response regulator receiver protein [K03413]
* Clos_1508: CheC, inhibitor of MCP methylation [K03410]
* Clos_1214: CheC domain protein [K03409]
* Clos_1505: response regulator receiver modulated CheB methylesterase [K03412; EC 3.1.1.61, 3.5.1.44]
* Clos_1960: response regulator receiver modulated CheW protein [K03415]
* Clos_1509: CheD, stimulates methylation of MCP proteins [K03411; EC 3.5.1.44]
* Clos_1560: MCP methyltransferase, CheR-type [K00575; EC 2.1.1.80]
* Clos_1480: flagellar motor switch protein FliG [K02410]
* Clos_1494: CheC, inhibitor of MCP methylation / FliN fusion protein [K02417]
* Clos_1490: MotA/TolQ/ExbB proton channel [K02556]
* Clos_1491: OmpA/MotB domain protein [K02557]
